Organism: Gossypium laxum. Proteins placed by automatic annotation (unreviewed entries).

Sub-pathway: NAD(+) from deamido-NAD(+) (L-Gln route)
Step 1 of 1: NAD(+) synthase (glutamine-hydrolyzing) (EC 6.3.5.1). Genes: Golax_024284 (A0A7J8ZBM0)
  deamido-NAD(+) + L-glutamine + ATP + H2O = L-glutamate + AMP + diphosphate + NAD(+) + H(+) [RHEA:24384]

Sub-pathway: iminoaspartate from L-aspartate (oxidase route)
Step 1 of 1: L-aspartate oxidase (EC 1.4.3.16). Genes: Golax_017254 (A0A7J8YZV7)
  L-aspartate + O2 = iminosuccinate + H2O2 [RHEA:25876]

Sub-pathway: nicotinate D-ribonucleotide from nicotinate
Step 1 of 1: nicotinate phosphoribosyltransferase (EC 6.3.4.21). Genes: Golax_014681 (A0A7J8ZVG6), Golax_005181 (A0A7J8ZZV8)
  5-phospho-alpha-D-ribose 1-diphosphate + nicotinate + ATP + H2O = nicotinate beta-D-ribonucleotide + ADP + phosphate + diphosphate [RHEA:36163]

Sub-pathway: nicotinate D-ribonucleotide from quinolinate
Step 1 of 1: nicotinate-nucleotide diphosphorylase (carboxylating) (EC 2.4.2.19). Genes: Golax_018428 (A0A7J8Z3Z2)
  nicotinate beta-D-ribonucleotide + CO2 + diphosphate = quinolinate + 5-phospho-alpha-D-ribose 1-diphosphate + 2 H(+) [RHEA:12733]

Not placed at a step:
Other members. Genes: Golax_016017 (A0A7J8YX60)

Pathway: NAD(+) biosynthesis (cofactor biosynthesis) in Gossypium laxum.
